Organism: Pan troglodytes. Proteins placed by automatic annotation (unreviewed entries).

Member: glycine hydroxymethyltransferase (EC 2.1.2.1). Genes: G2HF69, SHMT1 (H2QCE4), SHMT2 (K7BCQ7)
  (6R)-5,10-methylene-5,6,7,8-tetrahydrofolate + glycine + H2O = (6S)-5,6,7,8-tetrahydrofolate + L-serine [RHEA:15481]
Member: methylenetetrahydrofolate reductase (NADPH) (EC 1.5.1.53); methylenetetrahydrofolate reductase [NAD(P)H] (EC 1.5.1.20). Genes: MTHFR (H2PY11)
  (6S)-5-methyl-5,6,7,8-tetrahydrofolate + NADP(+) = (6R)-5,10-methylene-5,6,7,8-tetrahydrofolate + NADPH + H(+) [RHEA:19817]
Member: formate--tetrahydrofolate ligase (EC 6.3.4.3). Genes: MTHFD1L (K7B2R7)
  (6S)-5,6,7,8-tetrahydrofolate + formate + ATP = (6R)-10-formyltetrahydrofolate + ADP + phosphate [RHEA:20221]
Member: methenyltetrahydrofolate cyclohydrolase (EC 3.5.4.9); formate--tetrahydrofolate ligase (EC 6.3.4.3). Genes: MTHFD1 (H2Q8G3)
  (6R)-5,10-methenyltetrahydrofolate + H2O = (6R)-10-formyltetrahydrofolate + H(+) [RHEA:23700]
  (6S)-5,6,7,8-tetrahydrofolate + formate + ATP = (6R)-10-formyltetrahydrofolate + ADP + phosphate [RHEA:20221]
Other members. Genes: ENSPTRG00000018710.6 (H2QTW9), SHMT2 (A0A2I3REA8), MTHFD1 (A0A2I3RJS8), ENSPTRG00000043211.1 (A0A2I3S1B4), MTHFR (A0ACM8R493)

Pathway: tetrahydrofolate interconversion (one-carbon metabolism) in Pan troglodytes.
